MapMan bin: Vesicle trafficking > endocytic trafficking > ESCRT-mediated sorting > ESCRT-II complex > component VPS25
Species: Ananas comosus
Database: MapMan bin assignment (PLAZA 5.0)
Identifier: 22.4.1.2.2
Parent bin: Vesicle trafficking > endocytic trafficking > ESCRT-mediated sorting > ESCRT-II complex

Genes assigned to this bin (1):
- Aco006072
